Transport, Outer Membrane in Clostridium estertheticum subsp estertheticum DSM 8809
Subsystem of EMBL GEMs Clostridium estertheticum subsp estertheticum DSM 8809, a genome-scale metabolic model of Clostridium estertheticum subsp estertheticum DSM 8809. It holds 8 reactions and 2 genes.
The model file names no subsystems; reactions are grouped by the subsystem or pathway that their identifiers have in BiGG, VMH, KEGG or MetaCyc, so a group may be only a fragment of its pathway.

- 3-Methylbutanoic acid [extracellular space] <=> 3-Methylbutanoic acid [periplasm]. 3-methylbutanoic acid transport via diffusion (extracellular to periplasm), encoded by WP_084647360.1.
- Arsenate [extracellular space] <=> Arsenate [periplasm]. Arsenate transporter (extracellular to periplasm), encoded by WP_084647360.1.
- Benzoate [extracellular space] <=> Benzoate [periplasm]. Benzoate transport via diffusion (extracellular to periplasm), encoded by WP_084647360.1.
- Guanine [extracellular space] <=> Guanine [periplasm]. Guanine transport via diffusion (extracellular to periplasm), encoded by WP_084647360.1.
- 4-Hydroxyphenylacetate [extracellular space] <=> 4-Hydroxyphenylacetate [periplasm]. 4-hydroxyphenylacetate transport via diffusion (extracellular to periplasm), encoded by LL032_RS20175.
- Oxalate [extracellular space] <=> Oxalate [periplasm]. Oxalate:Formate antiporter (extracellular to periplasm), encoded by WP_084647360.1.
- Protoheme [periplasm] => Protoheme [extracellular space]. Protoheme transport irreversible out via diffusion (periplasm to extracellular), no gene assigned.
- Toluene [extracellular space] <=> Toluene [periplasm]. Toluene  outer membrane porin transport, encoded by WP_084647360.1.